Protein sumoylation in Paecilomyces variotii

Class: Protein modification. Proteins placed by automatic annotation (unreviewed entries).

Other members. Genes: C8Q69DRAFT_513812 (A0A443HLW7), C8Q69DRAFT_403929 (A0A443HS82), C8Q69DRAFT_452676 (A0A443I6X8)
